Cysteine biosynthesis in Pontimonas salivibrio CL-TW6

Genome GCF_002950575.1 (Actinomycetota); 5 of 8 orthologous groups present.

- CysN, Sulfate adenylyltransferase large subunit (COG2895; EC 2.7.7.4): C3B54_RS00045 (WP_104912690.1, 637 aa)
- CysC, Adenylylsulfate kinase (COG0529; EC 2.7.1.25): C3B54_RS00045 (WP_104912690.1, 637 aa)
- CysH, Phosphoadenylyl sulfate (PAPS) reductase (COG0175; EC 1.8.4.8): C3B54_RS08875 (WP_245867938.1, 490 aa)
- CysE, Serine acetyltransferase (COG1045; EC 2.3.1.30): C3B54_RS00365 (WP_104912741.1, 179 aa)
- CysK, Cysteine synthase (COG0031; EC 2.5.1.47): C3B54_RS00370 (WP_104912742.1, 311 aa), C3B54_RS03320 (WP_104913234.1, 436 aa)
Not found in this genome: MET3 (COG2046), CysJ (COG0369), CysI (COG0155)
